# Bacterial chemotaxis - Methylomarinovum tepidoasis
KEGG pathway meiy02030
Organism: Methylomarinovum tepidoasis (Prokaryotes > Bacteria > other Gammaproteobacteria > Methylomarinovum)
Genes are placed on KEGG's reference pathway by orthology. The organism may not use every step.
Class: Cellular Processes > Cell motility

Chemotaxis is the process by which cells sense chemical gradients in their environment and then move towards more favorable conditions. In chemotaxis, events at the receptors control autophosphorylation of the CheA histidine kinase, and the phosphohistidine is the substrate for the response regulator CheY, which catalyzes the transfer of the phosphoryl group to a conserved aspartate. The resulting CheY-P can interact with the switch mechanism in the motor. This interaction causes a change in behavior, such as in direction or speed of rotation of flagella.

Interactions and regulation (reference wiring, genes placed by orthology)
Key: -> activation, -| inhibition, => induced expression, =| repressed expression, --- binding, -+- dissociation, ..> indirect effect, -/- lost interaction, ... state change.
MIN45_P1582 [cheA] -> MIN45_P1580 [cheY]/MIN45_P0925 [cheY]; MIN45_P1583 [cheB]; MIN45_P1021 [cheV] (phosphorylation)
MIN45_P1583 [cheB] -> MIN45_P2161 [mcp]/MIN45_P0207 [mcp] (demethylation, inhibition)
MIN45_P2161 [mcp]/MIN45_P0207 [mcp] -> the complex of MIN45_P1588 [cheW]/MIN45_P1587 [cheW] + MIN45_P1582 [cheA]
MIN45_P1580 [cheY]/MIN45_P0925 [cheY] ..> the complex of MIN45_P1570 [fliN] + MIN45_P1569 [fliM] + MIN45_P0530 [fliG]
the complex of MIN45_P1570 [fliN] + MIN45_P1569 [fliM] + MIN45_P0530 [fliG] ..> the complex of MIN45_P1584 [motA]/MIN45_P2324 [motA] + MIN45_P1585 [motB]/MIN45_P2323 [motB]
MIN45_P1020 [cheR] -> MIN45_P2161 [mcp]/MIN45_P0207 [mcp] (methylation, inhibition)
MIN45_P1581 [cheZ] -| MIN45_P1580 [cheY]/MIN45_P0925 [cheY] (dephosphorylation)
MIN45_P1570 [fliN] -| MIN45_P1580 [cheY]/MIN45_P0925 [cheY] (dephosphorylation)

Genes
MIN45_P2161: methyl-accepting chemotaxis protein [K03406]
MIN45_P0207: methyl-accepting chemotaxis protein [K03406]
MIN45_P1582: two-component system, chemotaxis family, sensor kinase CheA [K03407; EC 2.7.13.3]
MIN45_P1588: purine-binding chemotaxis protein CheW [K03408]
MIN45_P1587: purine-binding chemotaxis protein CheW [K03408]
MIN45_P1580: two-component system, chemotaxis family, chemotaxis protein CheY [K03413]
MIN45_P0925: two-component system, chemotaxis family, chemotaxis protein CheY [K03413]
MIN45_P1581: chemotaxis protein CheZ [K03414]
MIN45_P1583: two-component system, chemotaxis family, protein-glutamate methylesterase/glutaminase [K03412; EC 3.1.1.61, 3.5.1.44]
MIN45_P1021: two-component system, chemotaxis family, chemotaxis protein CheV [K03415]
MIN45_P1020: chemotaxis protein methyltransferase CheR [K00575; EC 2.1.1.80]
MIN45_P0530: flagellar motor switch protein FliG [K02410]
MIN45_P1569: flagellar motor switch protein FliM [K02416]
MIN45_P1570: flagellar motor switch protein FliN/FliY [K02417]
MIN45_P1584: chemotaxis protein MotA [K02556]
MIN45_P2324: chemotaxis protein MotA [K02556]
MIN45_P1585: chemotaxis protein MotB [K02557]
MIN45_P2323: chemotaxis protein MotB [K02557]

Compounds on the reference map, across all species
L-Aspartate; Dipeptide; D-Ribose; D-Galactose; Maltose; Serine

Related pathways
Flagellar assembly
